Organism: Salmo trutta. Proteins placed by automatic annotation (unreviewed entries).

Member: gamma-glutamyltransferase (EC 2.3.2.2); glutathione gamma-glutamate hydrolase (EC 3.4.19.13). Genes: ggt1b (A0A673WFY5), GGT7 (A0A673ZAL7)
  an N-terminal (5-L-glutamyl)-[peptide] + an alpha-amino acid = 5-L-glutamyl amino acid + an N-terminal L-alpha-aminoacyl-[peptide] [RHEA:23904]
  glutathione + H2O = L-cysteinylglycine + L-glutamate [RHEA:28807]
  an S-substituted glutathione + H2O = an S-substituted L-cysteinylglycine + L-glutamate [RHEA:59468]
Member: gamma-glutamyltransferase (EC 2.3.2.2); glutathione gamma-glutamate hydrolase (EC 3.4.19.13). Genes: ggt1b (A0A673WFZ9), GGT5 (A0A673WIR5), LOC115200010 (A0A673YNF3), GGT7 (A0A674DEA0)
  an N-terminal (5-L-glutamyl)-[peptide] + an alpha-amino acid = 5-L-glutamyl amino acid + an N-terminal L-alpha-aminoacyl-[peptide] [RHEA:23904]
  an S-substituted glutathione + H2O = an S-substituted L-cysteinylglycine + L-glutamate [RHEA:59468]
  glutathione + H2O = L-cysteinylglycine + L-glutamate [RHEA:28807]
Member: glutathione gamma-glutamate hydrolase (EC 3.4.19.13); gamma-glutamyltransferase (EC 2.3.2.2). Genes: ggt5a (A0A674D4J7)
  glutathione + H2O = L-cysteinylglycine + L-glutamate [RHEA:28807]
  an N-terminal (5-L-glutamyl)-[peptide] + an alpha-amino acid = 5-L-glutamyl amino acid + an N-terminal L-alpha-aminoacyl-[peptide] [RHEA:23904]
  an S-substituted glutathione + H2O = an S-substituted L-cysteinylglycine + L-glutamate [RHEA:59468]
Member: glutathione gamma-glutamate hydrolase (EC 3.4.19.13); gamma-glutamyltransferase (EC 2.3.2.2). Genes: GGT7 (A0A673Z8X5), LOC115149170 (A0A674BTI1), LOC115149169 (A0A674BU60), LOC115164630 (A0A674D422)
  glutathione + H2O = L-cysteinylglycine + L-glutamate [RHEA:28807]
  an S-substituted glutathione + H2O = an S-substituted L-cysteinylglycine + L-glutamate [RHEA:59468]
  an N-terminal (5-L-glutamyl)-[peptide] + an alpha-amino acid = 5-L-glutamyl amino acid + an N-terminal L-alpha-aminoacyl-[peptide] [RHEA:23904]
Member: glutathione gamma-glutamate hydrolase (EC 3.4.19.13); gamma-glutamyltransferase (EC 2.3.2.2). Genes: ggt1b (A0A673WHT5), GGT5 (A0A673WIS6), LOC115200010 (A0A673YNX2), LOC115149169 (A0A674BV86), GGT7 (A0A674DEE8)
  an S-substituted glutathione + H2O = an S-substituted L-cysteinylglycine + L-glutamate [RHEA:59468]
  an N-terminal (5-L-glutamyl)-[peptide] + an alpha-amino acid = 5-L-glutamyl amino acid + an N-terminal L-alpha-aminoacyl-[peptide] [RHEA:23904]
  glutathione + H2O = L-cysteinylglycine + L-glutamate [RHEA:28807]
Member: glutathione gamma-glutamate hydrolase (EC 3.4.19.13); gamma-glutamyltransferase (EC 2.3.2.2). Genes: LOC115200010 (A0A673YNL0), LOC115164630 (A0A674D416), ggt5a (A0A674D5R0)
  an S-substituted glutathione + H2O = an S-substituted L-cysteinylglycine + L-glutamate [RHEA:59468]
  glutathione + H2O = L-cysteinylglycine + L-glutamate [RHEA:28807]
  an N-terminal (5-L-glutamyl)-[peptide] + an alpha-amino acid = 5-L-glutamyl amino acid + an N-terminal L-alpha-aminoacyl-[peptide] [RHEA:23904]

Pathway: glutathione metabolism (sulfur metabolism) in Salmo trutta.
